MapMan bin: Protein biosynthesis > ribosome biogenesis > large ribosomal subunit (LSU) > LSU proteome > component RPP1
Species: Citrus clementina
Database: MapMan bin assignment (PLAZA 5.0)
Identifier: 17.1.2.1.46
Parent bin: Protein biosynthesis > ribosome biogenesis > large ribosomal subunit (LSU) > LSU proteome

Genes assigned to this bin (1):
- LOC18050226 (uncharacterized LOC18050226)
